Organism: Intrasporangium chromatireducens Q5-1. Proteins placed by automatic annotation (unreviewed entries).

Other members. Genes: pup (N864_17820, W9GNS0), prcB (N864_17825, W9GS80), prcA (N864_17830, W9GSX5), pafA (N864_17885, W9GSY5)

Pathway: proteasomal Pup-dependent pathway (protein degradation) in Intrasporangium chromatireducens Q5-1.
